Organism: Zostera marina
Source: MapMan bin assignment (PLAZA 5.0)

Genes assigned to this bin (4):
Zosma02g16770, Zosma01g00600, Zosma06g02390, Zosma02g02560

MapMan bin: Coenzyme metabolism > prenylquinone biosynthesis > 4-hydroxybenzoate biosynthesis > p-coumarate:CoA ligase (4CL)
Identifier: 7.8.1.1
Parent bin: Coenzyme metabolism > prenylquinone biosynthesis > 4-hydroxybenzoate biosynthesis
